Heparan sulfate biosynthesis in Acromyrmex insinuator

Class: Glycan metabolism. Proteins placed by automatic annotation (unreviewed entries).

Member: protein xylosyltransferase (EC 2.4.2.26). Genes: Oxt (G6Z75_0005740, A0A836EJI1)
  L-seryl-[protein] + UDP-alpha-D-xylose = 3-O-(beta-D-xylosyl)-L-seryl-[protein] + UDP + H(+) [RHEA:50192]
Other members. Genes: Sfl (G6Z75_0005679, A0A836F9Q7)
